Organism: Gadus morhua. Proteins placed by automatic annotation (unreviewed entries).

Sub-pathway: CDP-diacylglycerol from sn-glycerol 3-phosphate
Step 1 of 3: glycerol-3-phosphate 1-O-acyltransferase (EC 2.3.1.15). Genes: gpam (A0A8C4ZB28)
  sn-glycerol 3-phosphate + an acyl-CoA = a 1-acyl-sn-glycero-3-phosphate + CoA [RHEA:15325]
  sn-glycerol 3-phosphate + hexadecanoyl-CoA = 1-hexadecanoyl-sn-glycero-3-phosphate + CoA [RHEA:35723]
  sn-glycerol 3-phosphate + (9Z)-octadecenoyl-CoA = 1-(9Z-octadecenoyl)-sn-glycero-3-phosphate + CoA [RHEA:37199]
  (9Z,12Z)-octadecadienoyl-CoA + sn-glycerol 3-phosphate = 1-(9Z,12Z)-octadecadienoyl-sn-glycero-3-phosphate + CoA [RHEA:37203]
  dodecanoyl-CoA + sn-glycerol 3-phosphate = 1-dodecanoyl-sn-glycerol 3-phosphate + CoA [RHEA:35727]
  sn-glycerol 3-phosphate + octadecanoyl-CoA = 1-octadecanoyl-sn-glycero-3-phosphate + CoA [RHEA:37195]
  1-acyl-sn-glycero-3-phospho-(1'-sn-glycerol) + an acyl-CoA = a 1,2-diacyl-sn-glycero-3-phospho-(1'-sn-glycerol) + CoA [RHEA:33203]
Step 3 of 3: phosphatidate cytidylyltransferase (EC 2.7.7.41). Genes: TAMM41 (A0A8C4ZFT5)
  a 1,2-diacyl-sn-glycero-3-phosphate + CTP + H(+) = a CDP-1,2-diacyl-sn-glycerol + diphosphate [RHEA:16229]
Step 3 of 3: phosphatidate cytidylyltransferase (EC 2.7.7.41). Genes: ENSGMOG00000002776.2 (A0A8C5BZ92)
  a 1,2-diacyl-sn-glycero-3-phosphate + CTP + H(+) = a CDP-1,2-diacyl-sn-glycerol + diphosphate [RHEA:16229]
  1-hexadecanoyl-2-(5Z,8Z,11Z,14Z-eicosatetraenoyl)-sn-glycero-3-phosphate + CTP + H(+) = 1-hexadecanoyl-2-(5Z,8Z,11Z,14Z-eicosatetraenoyl)-sn-glycero-3-cytidine-5'-diphosphate + diphosphate [RHEA:45652]
  1-octadecanoyl-2-(4Z,7Z,10Z,13Z,16Z,19Z-docosahexaenoyl)-sn-glycero-3-phosphate + CTP + H(+) = 1-octadecanoyl-2-(4Z,7Z,10Z,13Z,16Z,19Z-docosahexaenoyl)-sn-glycero-3-cytidine-5'-diphosphate + diphosphate [RHEA:45668]
  1,2-di-(9Z-octadecenoyl)-sn-glycero-3-phosphate + CTP + H(+) = 1,2-di-(9Z-octadecenoyl)-sn-glycero-3-cytidine-5'-diphosphate + diphosphate [RHEA:45676]
  1,2-di-(9Z,12Z-octadecadienoyl)-sn-glycero-3-phosphate + CTP + H(+) = 1,2-di-(9Z,12Z-octadecadienoyl)-sn-glycero-3-cytidine-5'-diphosphate + diphosphate [RHEA:45672]
  1-octadecanoyl-2-(9Z-octadecenoyl)-sn-glycero-3-phosphate + CTP + H(+) = 1-octadecanoyl-2-(9Z-octadecenoyl)-sn-glycero-3-cytidine-5'-diphosphate + diphosphate [RHEA:45664]
  1-octadecanoyl-2-(9Z,12Z-octadecadienoyl)-sn-glycero-3-phosphate + CTP + H(+) = 1-octadecanoyl-2-(9Z,12Z-octadecadienoyl)-sn-glycero-3-cytidine-5'-diphosphate + diphosphate [RHEA:45660]
  1-octadecanoyl-2-(5Z,8Z,11Z,14Z-eicosatetraenoyl)-sn-glycero-3-phosphate + CTP + H(+) = 1-octadecanoyl-2-(5Z,8Z,11Z,14Z-eicosatetraenoyl)-sn-glycero-3-cytidine-5'-diphosphate + diphosphate [RHEA:45648]
  1,2-di-(5Z,8Z,11Z,14Z)-eicosatetraenoyl-sn-glycero-3-phosphate + CTP + H(+) = 1,2-di-(5Z,8Z,11Z,14Z-eicosatetraenoyl)-sn-glycero-3-cytidine-5'-diphosphate + diphosphate [RHEA:45656]
Step 3 of 3: phosphatidate cytidylyltransferase (EC 2.7.7.41). Genes: ENSGMOG00000014433.2 (A0A8C5C3F1)
  a 1,2-diacyl-sn-glycero-3-phosphate + CTP + H(+) = a CDP-1,2-diacyl-sn-glycerol + diphosphate [RHEA:16229]
  1,2-di-(5Z,8Z,11Z,14Z)-eicosatetraenoyl-sn-glycero-3-phosphate + CTP + H(+) = 1,2-di-(5Z,8Z,11Z,14Z-eicosatetraenoyl)-sn-glycero-3-cytidine-5'-diphosphate + diphosphate [RHEA:45656]
  1-octadecanoyl-2-(9Z-octadecenoyl)-sn-glycero-3-phosphate + CTP + H(+) = 1-octadecanoyl-2-(9Z-octadecenoyl)-sn-glycero-3-cytidine-5'-diphosphate + diphosphate [RHEA:45664]
  1-octadecanoyl-2-(9Z,12Z-octadecadienoyl)-sn-glycero-3-phosphate + CTP + H(+) = 1-octadecanoyl-2-(9Z,12Z-octadecadienoyl)-sn-glycero-3-cytidine-5'-diphosphate + diphosphate [RHEA:45660]
  1,2-di-(9Z,12Z-octadecadienoyl)-sn-glycero-3-phosphate + CTP + H(+) = 1,2-di-(9Z,12Z-octadecadienoyl)-sn-glycero-3-cytidine-5'-diphosphate + diphosphate [RHEA:45672]
  1,2-di-(9Z-octadecenoyl)-sn-glycero-3-phosphate + CTP + H(+) = 1,2-di-(9Z-octadecenoyl)-sn-glycero-3-cytidine-5'-diphosphate + diphosphate [RHEA:45676]
  1-hexadecanoyl-2-(5Z,8Z,11Z,14Z-eicosatetraenoyl)-sn-glycero-3-phosphate + CTP + H(+) = 1-hexadecanoyl-2-(5Z,8Z,11Z,14Z-eicosatetraenoyl)-sn-glycero-3-cytidine-5'-diphosphate + diphosphate [RHEA:45652]
  1-octadecanoyl-2-(5Z,8Z,11Z,14Z-eicosatetraenoyl)-sn-glycero-3-phosphate + CTP + H(+) = 1-octadecanoyl-2-(5Z,8Z,11Z,14Z-eicosatetraenoyl)-sn-glycero-3-cytidine-5'-diphosphate + diphosphate [RHEA:45648]
  1-octadecanoyl-2-(4Z,7Z,10Z,13Z,16Z,19Z-docosahexaenoyl)-sn-glycero-3-phosphate + CTP + H(+) = 1-octadecanoyl-2-(4Z,7Z,10Z,13Z,16Z,19Z-docosahexaenoyl)-sn-glycero-3-cytidine-5'-diphosphate + diphosphate [RHEA:45668]
Step 3 of 3: phosphatidate cytidylyltransferase (EC 2.7.7.41). Genes: ENSGMOG00000002776.2 (A0A8C5BR23)
  a 1,2-diacyl-sn-glycero-3-phosphate + CTP + H(+) = a CDP-1,2-diacyl-sn-glycerol + diphosphate [RHEA:16229]
  1,2-di-(5Z,8Z,11Z,14Z)-eicosatetraenoyl-sn-glycero-3-phosphate + CTP + H(+) = 1,2-di-(5Z,8Z,11Z,14Z-eicosatetraenoyl)-sn-glycero-3-cytidine-5'-diphosphate + diphosphate [RHEA:45656]
  1,2-di-(9Z,12Z-octadecadienoyl)-sn-glycero-3-phosphate + CTP + H(+) = 1,2-di-(9Z,12Z-octadecadienoyl)-sn-glycero-3-cytidine-5'-diphosphate + diphosphate [RHEA:45672]
  1-octadecanoyl-2-(5Z,8Z,11Z,14Z-eicosatetraenoyl)-sn-glycero-3-phosphate + CTP + H(+) = 1-octadecanoyl-2-(5Z,8Z,11Z,14Z-eicosatetraenoyl)-sn-glycero-3-cytidine-5'-diphosphate + diphosphate [RHEA:45648]
  1-octadecanoyl-2-(9Z,12Z-octadecadienoyl)-sn-glycero-3-phosphate + CTP + H(+) = 1-octadecanoyl-2-(9Z,12Z-octadecadienoyl)-sn-glycero-3-cytidine-5'-diphosphate + diphosphate [RHEA:45660]
  1,2-di-(9Z-octadecenoyl)-sn-glycero-3-phosphate + CTP + H(+) = 1,2-di-(9Z-octadecenoyl)-sn-glycero-3-cytidine-5'-diphosphate + diphosphate [RHEA:45676]
  1-octadecanoyl-2-(9Z-octadecenoyl)-sn-glycero-3-phosphate + CTP + H(+) = 1-octadecanoyl-2-(9Z-octadecenoyl)-sn-glycero-3-cytidine-5'-diphosphate + diphosphate [RHEA:45664]
  1-octadecanoyl-2-(4Z,7Z,10Z,13Z,16Z,19Z-docosahexaenoyl)-sn-glycero-3-phosphate + CTP + H(+) = 1-octadecanoyl-2-(4Z,7Z,10Z,13Z,16Z,19Z-docosahexaenoyl)-sn-glycero-3-cytidine-5'-diphosphate + diphosphate [RHEA:45668]
  1-hexadecanoyl-2-(5Z,8Z,11Z,14Z-eicosatetraenoyl)-sn-glycero-3-phosphate + CTP + H(+) = 1-hexadecanoyl-2-(5Z,8Z,11Z,14Z-eicosatetraenoyl)-sn-glycero-3-cytidine-5'-diphosphate + diphosphate [RHEA:45652]
Step 3 of 3: phosphatidate cytidylyltransferase (EC 2.7.7.41). Genes: ENSGMOG00000002776.2 (A0A8C5CZ75)
  a 1,2-diacyl-sn-glycero-3-phosphate + CTP + H(+) = a CDP-1,2-diacyl-sn-glycerol + diphosphate [RHEA:16229]
  1,2-di-(5Z,8Z,11Z,14Z)-eicosatetraenoyl-sn-glycero-3-phosphate + CTP + H(+) = 1,2-di-(5Z,8Z,11Z,14Z-eicosatetraenoyl)-sn-glycero-3-cytidine-5'-diphosphate + diphosphate [RHEA:45656]
  1,2-di-(9Z,12Z-octadecadienoyl)-sn-glycero-3-phosphate + CTP + H(+) = 1,2-di-(9Z,12Z-octadecadienoyl)-sn-glycero-3-cytidine-5'-diphosphate + diphosphate [RHEA:45672]
  1-octadecanoyl-2-(4Z,7Z,10Z,13Z,16Z,19Z-docosahexaenoyl)-sn-glycero-3-phosphate + CTP + H(+) = 1-octadecanoyl-2-(4Z,7Z,10Z,13Z,16Z,19Z-docosahexaenoyl)-sn-glycero-3-cytidine-5'-diphosphate + diphosphate [RHEA:45668]
  1-octadecanoyl-2-(9Z,12Z-octadecadienoyl)-sn-glycero-3-phosphate + CTP + H(+) = 1-octadecanoyl-2-(9Z,12Z-octadecadienoyl)-sn-glycero-3-cytidine-5'-diphosphate + diphosphate [RHEA:45660]
  1-octadecanoyl-2-(5Z,8Z,11Z,14Z-eicosatetraenoyl)-sn-glycero-3-phosphate + CTP + H(+) = 1-octadecanoyl-2-(5Z,8Z,11Z,14Z-eicosatetraenoyl)-sn-glycero-3-cytidine-5'-diphosphate + diphosphate [RHEA:45648]
  1,2-di-(9Z-octadecenoyl)-sn-glycero-3-phosphate + CTP + H(+) = 1,2-di-(9Z-octadecenoyl)-sn-glycero-3-cytidine-5'-diphosphate + diphosphate [RHEA:45676]
  1-octadecanoyl-2-(9Z-octadecenoyl)-sn-glycero-3-phosphate + CTP + H(+) = 1-octadecanoyl-2-(9Z-octadecenoyl)-sn-glycero-3-cytidine-5'-diphosphate + diphosphate [RHEA:45664]
  1-hexadecanoyl-2-(5Z,8Z,11Z,14Z-eicosatetraenoyl)-sn-glycero-3-phosphate + CTP + H(+) = 1-hexadecanoyl-2-(5Z,8Z,11Z,14Z-eicosatetraenoyl)-sn-glycero-3-cytidine-5'-diphosphate + diphosphate [RHEA:45652]
Step 3 of 3: phosphatidate cytidylyltransferase (EC 2.7.7.41). Genes: ENSGMOG00000002776.2 (A0A8C5AUF3)
  a 1,2-diacyl-sn-glycero-3-phosphate + CTP + H(+) = a CDP-1,2-diacyl-sn-glycerol + diphosphate [RHEA:16229]
  1-octadecanoyl-2-(9Z,12Z-octadecadienoyl)-sn-glycero-3-phosphate + CTP + H(+) = 1-octadecanoyl-2-(9Z,12Z-octadecadienoyl)-sn-glycero-3-cytidine-5'-diphosphate + diphosphate [RHEA:45660]
  1-octadecanoyl-2-(5Z,8Z,11Z,14Z-eicosatetraenoyl)-sn-glycero-3-phosphate + CTP + H(+) = 1-octadecanoyl-2-(5Z,8Z,11Z,14Z-eicosatetraenoyl)-sn-glycero-3-cytidine-5'-diphosphate + diphosphate [RHEA:45648]
  1-octadecanoyl-2-(9Z-octadecenoyl)-sn-glycero-3-phosphate + CTP + H(+) = 1-octadecanoyl-2-(9Z-octadecenoyl)-sn-glycero-3-cytidine-5'-diphosphate + diphosphate [RHEA:45664]
  1,2-di-(9Z,12Z-octadecadienoyl)-sn-glycero-3-phosphate + CTP + H(+) = 1,2-di-(9Z,12Z-octadecadienoyl)-sn-glycero-3-cytidine-5'-diphosphate + diphosphate [RHEA:45672]
  1,2-di-(9Z-octadecenoyl)-sn-glycero-3-phosphate + CTP + H(+) = 1,2-di-(9Z-octadecenoyl)-sn-glycero-3-cytidine-5'-diphosphate + diphosphate [RHEA:45676]
  1-hexadecanoyl-2-(5Z,8Z,11Z,14Z-eicosatetraenoyl)-sn-glycero-3-phosphate + CTP + H(+) = 1-hexadecanoyl-2-(5Z,8Z,11Z,14Z-eicosatetraenoyl)-sn-glycero-3-cytidine-5'-diphosphate + diphosphate [RHEA:45652]
  1-octadecanoyl-2-(4Z,7Z,10Z,13Z,16Z,19Z-docosahexaenoyl)-sn-glycero-3-phosphate + CTP + H(+) = 1-octadecanoyl-2-(4Z,7Z,10Z,13Z,16Z,19Z-docosahexaenoyl)-sn-glycero-3-cytidine-5'-diphosphate + diphosphate [RHEA:45668]
  1,2-di-(5Z,8Z,11Z,14Z)-eicosatetraenoyl-sn-glycero-3-phosphate + CTP + H(+) = 1,2-di-(5Z,8Z,11Z,14Z-eicosatetraenoyl)-sn-glycero-3-cytidine-5'-diphosphate + diphosphate [RHEA:45656]
Step 3 of 3: phosphatidate cytidylyltransferase (EC 2.7.7.41). Genes: ENSGMOG00000002776.2 (A0A8C5C4C1)
  a 1,2-diacyl-sn-glycero-3-phosphate + CTP + H(+) = a CDP-1,2-diacyl-sn-glycerol + diphosphate [RHEA:16229]
  1-octadecanoyl-2-(9Z,12Z-octadecadienoyl)-sn-glycero-3-phosphate + CTP + H(+) = 1-octadecanoyl-2-(9Z,12Z-octadecadienoyl)-sn-glycero-3-cytidine-5'-diphosphate + diphosphate [RHEA:45660]
  1,2-di-(5Z,8Z,11Z,14Z)-eicosatetraenoyl-sn-glycero-3-phosphate + CTP + H(+) = 1,2-di-(5Z,8Z,11Z,14Z-eicosatetraenoyl)-sn-glycero-3-cytidine-5'-diphosphate + diphosphate [RHEA:45656]
  1,2-di-(9Z-octadecenoyl)-sn-glycero-3-phosphate + CTP + H(+) = 1,2-di-(9Z-octadecenoyl)-sn-glycero-3-cytidine-5'-diphosphate + diphosphate [RHEA:45676]
  1,2-di-(9Z,12Z-octadecadienoyl)-sn-glycero-3-phosphate + CTP + H(+) = 1,2-di-(9Z,12Z-octadecadienoyl)-sn-glycero-3-cytidine-5'-diphosphate + diphosphate [RHEA:45672]
  1-octadecanoyl-2-(5Z,8Z,11Z,14Z-eicosatetraenoyl)-sn-glycero-3-phosphate + CTP + H(+) = 1-octadecanoyl-2-(5Z,8Z,11Z,14Z-eicosatetraenoyl)-sn-glycero-3-cytidine-5'-diphosphate + diphosphate [RHEA:45648]
  1-octadecanoyl-2-(9Z-octadecenoyl)-sn-glycero-3-phosphate + CTP + H(+) = 1-octadecanoyl-2-(9Z-octadecenoyl)-sn-glycero-3-cytidine-5'-diphosphate + diphosphate [RHEA:45664]
  1-octadecanoyl-2-(4Z,7Z,10Z,13Z,16Z,19Z-docosahexaenoyl)-sn-glycero-3-phosphate + CTP + H(+) = 1-octadecanoyl-2-(4Z,7Z,10Z,13Z,16Z,19Z-docosahexaenoyl)-sn-glycero-3-cytidine-5'-diphosphate + diphosphate [RHEA:45668]
  1-hexadecanoyl-2-(5Z,8Z,11Z,14Z-eicosatetraenoyl)-sn-glycero-3-phosphate + CTP + H(+) = 1-hexadecanoyl-2-(5Z,8Z,11Z,14Z-eicosatetraenoyl)-sn-glycero-3-cytidine-5'-diphosphate + diphosphate [RHEA:45652]
Step 3 of 3: phosphatidate cytidylyltransferase (EC 2.7.7.41). Genes: ENSGMOG00000002776.2 (A0A8C4Z1K1)
  a 1,2-diacyl-sn-glycero-3-phosphate + CTP + H(+) = a CDP-1,2-diacyl-sn-glycerol + diphosphate [RHEA:16229]
  1-octadecanoyl-2-(9Z,12Z-octadecadienoyl)-sn-glycero-3-phosphate + CTP + H(+) = 1-octadecanoyl-2-(9Z,12Z-octadecadienoyl)-sn-glycero-3-cytidine-5'-diphosphate + diphosphate [RHEA:45660]
  1,2-di-(9Z,12Z-octadecadienoyl)-sn-glycero-3-phosphate + CTP + H(+) = 1,2-di-(9Z,12Z-octadecadienoyl)-sn-glycero-3-cytidine-5'-diphosphate + diphosphate [RHEA:45672]
  1-octadecanoyl-2-(5Z,8Z,11Z,14Z-eicosatetraenoyl)-sn-glycero-3-phosphate + CTP + H(+) = 1-octadecanoyl-2-(5Z,8Z,11Z,14Z-eicosatetraenoyl)-sn-glycero-3-cytidine-5'-diphosphate + diphosphate [RHEA:45648]
  1-octadecanoyl-2-(9Z-octadecenoyl)-sn-glycero-3-phosphate + CTP + H(+) = 1-octadecanoyl-2-(9Z-octadecenoyl)-sn-glycero-3-cytidine-5'-diphosphate + diphosphate [RHEA:45664]
  1,2-di-(9Z-octadecenoyl)-sn-glycero-3-phosphate + CTP + H(+) = 1,2-di-(9Z-octadecenoyl)-sn-glycero-3-cytidine-5'-diphosphate + diphosphate [RHEA:45676]
  1,2-di-(5Z,8Z,11Z,14Z)-eicosatetraenoyl-sn-glycero-3-phosphate + CTP + H(+) = 1,2-di-(5Z,8Z,11Z,14Z-eicosatetraenoyl)-sn-glycero-3-cytidine-5'-diphosphate + diphosphate [RHEA:45656]
  1-octadecanoyl-2-(4Z,7Z,10Z,13Z,16Z,19Z-docosahexaenoyl)-sn-glycero-3-phosphate + CTP + H(+) = 1-octadecanoyl-2-(4Z,7Z,10Z,13Z,16Z,19Z-docosahexaenoyl)-sn-glycero-3-cytidine-5'-diphosphate + diphosphate [RHEA:45668]
  1-hexadecanoyl-2-(5Z,8Z,11Z,14Z-eicosatetraenoyl)-sn-glycero-3-phosphate + CTP + H(+) = 1-hexadecanoyl-2-(5Z,8Z,11Z,14Z-eicosatetraenoyl)-sn-glycero-3-cytidine-5'-diphosphate + diphosphate [RHEA:45652]
Step 3 of 3: phosphatidate cytidylyltransferase (EC 2.7.7.41). Genes: ENSGMOG00000014433.2 (A0A8C4ZKP8), ENSGMOG00000002776.2 (A0A8C5BRH4)
  a 1,2-diacyl-sn-glycero-3-phosphate + CTP + H(+) = a CDP-1,2-diacyl-sn-glycerol + diphosphate [RHEA:16229]
  1-octadecanoyl-2-(4Z,7Z,10Z,13Z,16Z,19Z-docosahexaenoyl)-sn-glycero-3-phosphate + CTP + H(+) = 1-octadecanoyl-2-(4Z,7Z,10Z,13Z,16Z,19Z-docosahexaenoyl)-sn-glycero-3-cytidine-5'-diphosphate + diphosphate [RHEA:45668]
  1,2-di-(9Z-octadecenoyl)-sn-glycero-3-phosphate + CTP + H(+) = 1,2-di-(9Z-octadecenoyl)-sn-glycero-3-cytidine-5'-diphosphate + diphosphate [RHEA:45676]
  1-hexadecanoyl-2-(5Z,8Z,11Z,14Z-eicosatetraenoyl)-sn-glycero-3-phosphate + CTP + H(+) = 1-hexadecanoyl-2-(5Z,8Z,11Z,14Z-eicosatetraenoyl)-sn-glycero-3-cytidine-5'-diphosphate + diphosphate [RHEA:45652]
  1-octadecanoyl-2-(9Z,12Z-octadecadienoyl)-sn-glycero-3-phosphate + CTP + H(+) = 1-octadecanoyl-2-(9Z,12Z-octadecadienoyl)-sn-glycero-3-cytidine-5'-diphosphate + diphosphate [RHEA:45660]
  1-octadecanoyl-2-(5Z,8Z,11Z,14Z-eicosatetraenoyl)-sn-glycero-3-phosphate + CTP + H(+) = 1-octadecanoyl-2-(5Z,8Z,11Z,14Z-eicosatetraenoyl)-sn-glycero-3-cytidine-5'-diphosphate + diphosphate [RHEA:45648]
  1,2-di-(5Z,8Z,11Z,14Z)-eicosatetraenoyl-sn-glycero-3-phosphate + CTP + H(+) = 1,2-di-(5Z,8Z,11Z,14Z-eicosatetraenoyl)-sn-glycero-3-cytidine-5'-diphosphate + diphosphate [RHEA:45656]
  1,2-di-(9Z,12Z-octadecadienoyl)-sn-glycero-3-phosphate + CTP + H(+) = 1,2-di-(9Z,12Z-octadecadienoyl)-sn-glycero-3-cytidine-5'-diphosphate + diphosphate [RHEA:45672]
  1-octadecanoyl-2-(9Z-octadecenoyl)-sn-glycero-3-phosphate + CTP + H(+) = 1-octadecanoyl-2-(9Z-octadecenoyl)-sn-glycero-3-cytidine-5'-diphosphate + diphosphate [RHEA:45664]
Step 3 of 3: phosphatidate cytidylyltransferase (EC 2.7.7.41). Genes: ENSGMOG00000014433.2 (A0A8C5A0D2)
  a 1,2-diacyl-sn-glycero-3-phosphate + CTP + H(+) = a CDP-1,2-diacyl-sn-glycerol + diphosphate [RHEA:16229]
  1,2-di-(9Z,12Z-octadecadienoyl)-sn-glycero-3-phosphate + CTP + H(+) = 1,2-di-(9Z,12Z-octadecadienoyl)-sn-glycero-3-cytidine-5'-diphosphate + diphosphate [RHEA:45672]
  1,2-di-(5Z,8Z,11Z,14Z)-eicosatetraenoyl-sn-glycero-3-phosphate + CTP + H(+) = 1,2-di-(5Z,8Z,11Z,14Z-eicosatetraenoyl)-sn-glycero-3-cytidine-5'-diphosphate + diphosphate [RHEA:45656]
  1-octadecanoyl-2-(9Z,12Z-octadecadienoyl)-sn-glycero-3-phosphate + CTP + H(+) = 1-octadecanoyl-2-(9Z,12Z-octadecadienoyl)-sn-glycero-3-cytidine-5'-diphosphate + diphosphate [RHEA:45660]
  1-octadecanoyl-2-(9Z-octadecenoyl)-sn-glycero-3-phosphate + CTP + H(+) = 1-octadecanoyl-2-(9Z-octadecenoyl)-sn-glycero-3-cytidine-5'-diphosphate + diphosphate [RHEA:45664]
  1-octadecanoyl-2-(5Z,8Z,11Z,14Z-eicosatetraenoyl)-sn-glycero-3-phosphate + CTP + H(+) = 1-octadecanoyl-2-(5Z,8Z,11Z,14Z-eicosatetraenoyl)-sn-glycero-3-cytidine-5'-diphosphate + diphosphate [RHEA:45648]
  1,2-di-(9Z-octadecenoyl)-sn-glycero-3-phosphate + CTP + H(+) = 1,2-di-(9Z-octadecenoyl)-sn-glycero-3-cytidine-5'-diphosphate + diphosphate [RHEA:45676]
  1-octadecanoyl-2-(4Z,7Z,10Z,13Z,16Z,19Z-docosahexaenoyl)-sn-glycero-3-phosphate + CTP + H(+) = 1-octadecanoyl-2-(4Z,7Z,10Z,13Z,16Z,19Z-docosahexaenoyl)-sn-glycero-3-cytidine-5'-diphosphate + diphosphate [RHEA:45668]
  1-hexadecanoyl-2-(5Z,8Z,11Z,14Z-eicosatetraenoyl)-sn-glycero-3-phosphate + CTP + H(+) = 1-hexadecanoyl-2-(5Z,8Z,11Z,14Z-eicosatetraenoyl)-sn-glycero-3-cytidine-5'-diphosphate + diphosphate [RHEA:45652]
Step 3 of 3: phosphatidate cytidylyltransferase (EC 2.7.7.41). Genes: ENSGMOG00000002776.2 (A0A8C5FS50)
  a 1,2-diacyl-sn-glycero-3-phosphate + CTP + H(+) = a CDP-1,2-diacyl-sn-glycerol + diphosphate [RHEA:16229]
  1,2-di-(9Z,12Z-octadecadienoyl)-sn-glycero-3-phosphate + CTP + H(+) = 1,2-di-(9Z,12Z-octadecadienoyl)-sn-glycero-3-cytidine-5'-diphosphate + diphosphate [RHEA:45672]
  1,2-di-(9Z-octadecenoyl)-sn-glycero-3-phosphate + CTP + H(+) = 1,2-di-(9Z-octadecenoyl)-sn-glycero-3-cytidine-5'-diphosphate + diphosphate [RHEA:45676]
  1-hexadecanoyl-2-(5Z,8Z,11Z,14Z-eicosatetraenoyl)-sn-glycero-3-phosphate + CTP + H(+) = 1-hexadecanoyl-2-(5Z,8Z,11Z,14Z-eicosatetraenoyl)-sn-glycero-3-cytidine-5'-diphosphate + diphosphate [RHEA:45652]
  1-octadecanoyl-2-(9Z,12Z-octadecadienoyl)-sn-glycero-3-phosphate + CTP + H(+) = 1-octadecanoyl-2-(9Z,12Z-octadecadienoyl)-sn-glycero-3-cytidine-5'-diphosphate + diphosphate [RHEA:45660]
  1-octadecanoyl-2-(4Z,7Z,10Z,13Z,16Z,19Z-docosahexaenoyl)-sn-glycero-3-phosphate + CTP + H(+) = 1-octadecanoyl-2-(4Z,7Z,10Z,13Z,16Z,19Z-docosahexaenoyl)-sn-glycero-3-cytidine-5'-diphosphate + diphosphate [RHEA:45668]
  1,2-di-(5Z,8Z,11Z,14Z)-eicosatetraenoyl-sn-glycero-3-phosphate + CTP + H(+) = 1,2-di-(5Z,8Z,11Z,14Z-eicosatetraenoyl)-sn-glycero-3-cytidine-5'-diphosphate + diphosphate [RHEA:45656]
  1-octadecanoyl-2-(9Z-octadecenoyl)-sn-glycero-3-phosphate + CTP + H(+) = 1-octadecanoyl-2-(9Z-octadecenoyl)-sn-glycero-3-cytidine-5'-diphosphate + diphosphate [RHEA:45664]
  1-octadecanoyl-2-(5Z,8Z,11Z,14Z-eicosatetraenoyl)-sn-glycero-3-phosphate + CTP + H(+) = 1-octadecanoyl-2-(5Z,8Z,11Z,14Z-eicosatetraenoyl)-sn-glycero-3-cytidine-5'-diphosphate + diphosphate [RHEA:45648]

Pathway: CDP-diacylglycerol biosynthesis (phospholipid metabolism) in Gadus morhua.
